# Vesicle trafficking > post-Golgi trafficking > coat protein recruiting > ARF-GTPase guanyl-nucleotide exchange > ARF-GEF factor (GBF)

Organism: Panicum hallii
Source: MapMan bin assignment (PLAZA 5.0)

Genes assigned to this bin (4):
- Pahal.4G109000
- Pahal.3G434100
- Pahal.9G388800
- Pahal.9G142200

Identifier: 22.3.2.2.1
Parent bin: Vesicle trafficking > post-Golgi trafficking > coat protein recruiting > ARF-GTPase guanyl-nucleotide exchange
